L-histidine biosynthesis in Alteromonas portus

Class: Amino-acid biosynthesis. Proteins placed by automatic annotation (unreviewed entries).

Sub-pathway: L-histidine from 5-phospho-alpha-D-ribose 1-diphosphate
Step 1 of 9: ATP phosphoribosyltransferase (EC 2.4.2.17). Genes: hisG (E5672_15365, A0A4V5NQV0)
  1-(5-phospho-beta-D-ribosyl)-ATP + diphosphate = 5-phospho-alpha-D-ribose 1-diphosphate + ATP [RHEA:18473]
Step 3 of 9: phosphoribosyl-AMP cyclohydrolase (EC 3.5.4.19); phosphoribosyl-ATP diphosphatase (EC 3.6.1.31). Genes: hisI (E5672_15400, A0A4U0ZGE8)
  1-(5-phospho-beta-D-ribosyl)-5'-AMP + H2O = 1-(5-phospho-beta-D-ribosyl)-5-[(5-phospho-beta-D-ribosylamino)methylideneamino]imidazole-4-carboxamide [RHEA:20049]
  1-(5-phospho-beta-D-ribosyl)-ATP + H2O = 1-(5-phospho-beta-D-ribosyl)-5'-AMP + diphosphate + H(+) [RHEA:22828]
Step 4 of 9: 1-(5-phosphoribosyl)-5-[(5-phosphoribosylamino)methylideneamino]imidazole-4-carboxamide isomerase (EC 5.3.1.16). Genes: hisA (E5672_15390, A0A4U0Z964)
  1-(5-phospho-beta-D-ribosyl)-5-[(5-phospho-beta-D-ribosylamino)methylideneamino]imidazole-4-carboxamide = 5-[(5-phospho-1-deoxy-D-ribulos-1-ylimino)methylamino]-1-(5-phospho-beta-D-ribosyl)imidazole-4-carboxamide [RHEA:15469]
Step 5 of 9: imidazole glycerol-phosphate synthase (EC 4.3.2.10). Genes: hisF (E5672_15395, A0A4U0ZK78)
  5-[(5-phospho-1-deoxy-D-ribulos-1-ylimino)methylamino]-1-(5-phospho-beta-D-ribosyl)imidazole-4-carboxamide + L-glutamine = D-erythro-1-(imidazol-4-yl)glycerol 3-phosphate + 5-amino-1-(5-phospho-beta-D-ribosyl)imidazole-4-carboxamide + L-glutamate + H(+) [RHEA:24793]
Step 5 of 9: imidazole glycerol-phosphate synthase (EC 4.3.2.10); glutaminase (EC 3.5.1.2). Genes: hisH (E5672_15385, A0A4U0ZHH9)
  5-[(5-phospho-1-deoxy-D-ribulos-1-ylimino)methylamino]-1-(5-phospho-beta-D-ribosyl)imidazole-4-carboxamide + L-glutamine = D-erythro-1-(imidazol-4-yl)glycerol 3-phosphate + 5-amino-1-(5-phospho-beta-D-ribosyl)imidazole-4-carboxamide + L-glutamate + H(+) [RHEA:24793]
  L-glutamine + H2O = L-glutamate + NH4(+) [RHEA:15889]
Step 6 of 9: imidazoleglycerol-phosphate dehydratase (EC 4.2.1.19); histidinol-phosphatase (EC 3.1.3.15). Genes: hisB (E5672_15380, A0A4U0Z9Q5)
  D-erythro-1-(imidazol-4-yl)glycerol 3-phosphate = 3-(imidazol-4-yl)-2-oxopropyl phosphate + H2O [RHEA:11040]
  L-histidinol phosphate + H2O = L-histidinol + phosphate [RHEA:14465]
Step 7 of 9: histidinol-phosphate transaminase (EC 2.6.1.9). Genes: hisC (E5672_15375, A0A4U0ZDS1)
  L-histidinol phosphate + 2-oxoglutarate = 3-(imidazol-4-yl)-2-oxopropyl phosphate + L-glutamate [RHEA:23744]
Step 9 of 9: histidinol dehydrogenase (EC 1.1.1.23). Genes: hisD (E5672_15370, A0A4U0ZD40)
  L-histidinol + 2 NAD(+) + H2O = L-histidine + 2 NADH + 3 H(+) [RHEA:20641]
